Carbon fixation in photosynthetic organisms - Burkholderia stabilis
KEGG pathway bstl00710
Organism: Burkholderia stabilis (Prokaryotes > Bacteria > Betaproteobacteria > Burkholderia)
Derived from the reference map by orthology, which does not show that the pathway is active here.
Class: Metabolism > Energy metabolism

CAM (Crassulacean acid metabolism), dark (module M00168, complete in this genome)
1) Phosphoenolpyruvate + CO2 => Oxaloacetate. Orthophosphate + Oxaloacetate <=> H2O + Phosphoenolpyruvate + CO2 (R00345, EC 4.1.1.31). Catalysed by phosphoenolpyruvate carboxylase: BBJ41_16665.
2) Oxaloacetate => (S)-Malate. (S)-Malate + NAD+ <=> Oxaloacetate + NADH + H+ (R00342, EC 1.1.1.37). Catalysed by malate dehydrogenase: BBJ41_32605.

Reductive pentose phosphate cycle (Calvin cycle) (module M00165, partly present)
1) CO2 + D-Ribulose 1,5-bisphosphate => 3-Phospho-D-glycerate. Reaction R00024. No gene is listed for this step.
2) 3-Phospho-D-glycerate => 3-Phospho-D-glyceroyl phosphate. ATP + 3-Phospho-D-glycerate <=> ADP + 3-Phospho-D-glyceroyl phosphate (R01512, EC 2.7.2.3). Catalysed by phosphoglycerate kinase: BBJ41_15665.
3) 3-Phospho-D-glyceroyl phosphate => D-Glyceraldehyde 3-phosphate. D-Glyceraldehyde 3-phosphate + Orthophosphate + NAD+ <=> 3-Phospho-D-glyceroyl phosphate + NADH + H+ (R01061, EC 1.2.1.12). Catalysed by glyceraldehyde 3-phosphate dehydrogenase (phosphorylating): BBJ41_09065.
4) D-Glyceraldehyde 3-phosphate <=> Glycerone phosphate (R01015, EC 5.3.1.1). Catalysed by triosephosphate isomerase (TIM): BBJ41_17690.
5) D-Glyceraldehyde 3-phosphate + Glycerone phosphate => D-Fructose 1,6-bisphosphate. D-Fructose 1,6-bisphosphate <=> Glycerone phosphate + D-Glyceraldehyde 3-phosphate (R01068, EC 4.1.2.13). Catalysed by fructose-bisphosphate aldolase, class II: BBJ41_15675.
6) D-Fructose 1,6-bisphosphate => D-Fructose 6-phosphate. D-Fructose 1,6-bisphosphate + H2O <=> D-Fructose 6-phosphate + Orthophosphate (R00762, EC 3.1.3.11). Catalysed by fructose-1,6-bisphosphatase I: BBJ41_07095.
7) D-Fructose 6-phosphate + D-Glyceraldehyde 3-phosphate <=> D-Erythrose 4-phosphate + D-Xylulose 5-phosphate (R01067, EC 2.2.1.1). Catalysed by transketolase: BBJ41_09070.
8) D-Erythrose 4-phosphate + Glycerone phosphate => Sedoheptulose 1,7-bisphosphate. Sedoheptulose 1,7-bisphosphate <=> Glycerone phosphate + D-Erythrose 4-phosphate (R01829, EC 4.1.2.13). Catalysed by fructose-bisphosphate aldolase, class II: BBJ41_15675.
9) From the product of step 7: D-Erythrose 4-phosphate + D-Fructose 6-phosphate => Sedoheptulose 7-phosphate + D-Glyceraldehyde 3-phosphate. Sedoheptulose 7-phosphate + D-Glyceraldehyde 3-phosphate <=> D-Erythrose 4-phosphate + D-Fructose 6-phosphate (R08575, EC 2.2.1.2). Catalysed by transaldolase: BBJ41_17270.
10) From the product of step 8: Sedoheptulose 1,7-bisphosphate => Sedoheptulose 7-phosphate. Reaction R01845. No gene is listed for this step.
11) Sedoheptulose 7-phosphate + D-Glyceraldehyde 3-phosphate <=> D-Ribose 5-phosphate + D-Xylulose 5-phosphate (R01641, EC 2.2.1.1). Catalysed by transketolase: BBJ41_09070.
12) D-Ribose 5-phosphate <=> D-Ribulose 5-phosphate (R01056, EC 5.3.1.6). Catalysed by ribose 5-phosphate isomerase A: BBJ41_04335.
13) From the product of step 11: D-Xylulose 5-phosphate => D-Ribulose 5-phosphate. D-Ribulose 5-phosphate <=> D-Xylulose 5-phosphate (R01529, EC 5.1.3.1). Catalysed by ribulose-phosphate 3-epimerase: BBJ41_12440.
14) D-Ribulose 5-phosphate => D-Ribulose 1,5-bisphosphate. Reaction R01523. No gene is listed for this step.

Further reactions
(S)-Malate <=> Pyruvate + CO2. (S)-Malate + NADP+ <=> Pyruvate + CO2 + NADPH + H+ (R00216, EC 1.1.1.40). Catalysed by malate dehydrogenase (oxaloacetate-decarboxylating)(NADP+): BBJ41_09105, BBJ41_11255, BBJ41_30115.

Modules complete in this genome
CAM (Crassulacean acid metabolism), dark (M00168)
